A KEGG organism pathway
Organism: Brassica oleracea (wild cabbage) (Eukaryotes > Plants > Eudicots > Mustard family)
Genes are placed on KEGG's reference pathway by orthology. The organism may not use every step.

[Reaction sequence 1 (genes listed for only part of it)]
(1) Pyruvate => (R)-2-Methylmalate. Reaction R07399. No gene is listed for this step.
(2) (R)-2-Methylmalate <=> 2-Methylmaleate. (R)-2-Methylmalate <=> 2-Methylmaleate + H2O (R03896, EC 4.2.1.35). Catalysed by 3-isopropylmalate/(R)-2-methylmalate dehydratase large subunit: 106320112, 106342873; 3-isopropylmalate/(R)-2-methylmalate dehydratase small subunit: 106328228, 106337302.
(3) 2-Methylmaleate <=> D-erythro-3-Methylmalate. 2-Methylmaleate + H2O <=> D-erythro-3-Methylmalate (R03898, EC 4.2.1.35). Catalysed by 3-isopropylmalate/(R)-2-methylmalate dehydratase large subunit: 106320112, 106342873; 3-isopropylmalate/(R)-2-methylmalate dehydratase small subunit: 106328228, 106337302.
(4) D-erythro-3-Methylmalate <=> 2-Oxobutanoate. 2-Oxobutanoate + CO2 + NADH + H+ <=> D-erythro-3-Methylmalate + NAD+ (R00994, EC 1.1.1.85). Catalysed by 3-isopropylmalate dehydrogenase: 106299777, 106325760, 106326972.

[Further reactions]
* Pyruvate => (S)-2-Acetolactate. (S)-2-Acetolactate + CO2 <=> 2 Pyruvate (R00226, EC 2.2.1.6). Catalysed by acetolactate synthase I/II/III large subunit: 106307076, 106310919; acetolactate synthase I/III small subunit: 106327582, 106328475, 106336970.

This pathway is C5-Branched dibasic acid metabolism - Brassica oleracea (wild cabbage).
KEGG pathway boe00660
Class: Metabolism > Carbohydrate metabolism
